Molybdopterin biosynthesis in Oceanobacillus zhaokaii

Class: Cofactor biosynthesis. Proteins placed by automatic annotation (unreviewed entries).

Member: molybdopterin synthase (EC 2.8.1.12); molybdopterin molybdotransferase (EC 2.10.1.1). Genes: CUC15_16150 (A0A345PK43)
  2 [molybdopterin-synthase sulfur-carrier protein]-C-terminal-Gly-aminoethanethioate + cyclic pyranopterin phosphate + H2O = molybdopterin + 2 [molybdopterin-synthase sulfur-carrier protein]-C-terminal Gly-Gly + 2 H(+) [RHEA:26333]
  adenylyl-molybdopterin + molybdate = Mo-molybdopterin + AMP + H(+) [RHEA:35047]
Member: molybdopterin molybdotransferase (EC 2.10.1.1). Genes: CUC15_15920 (A0A345PJZ8)
  adenylyl-molybdopterin + molybdate = Mo-molybdopterin + AMP + H(+) [RHEA:35047]
Member: GTP 3',8-cyclase (EC 4.1.99.22). Genes: moaA (CUC15_15930, A0A345PK00), moaA (CUC15_16160, A0A345PMG9)
  GTP + AH2 + S-adenosyl-L-methionine = (8S)-3',8-cyclo-7,8-dihydroguanosine 5'-triphosphate + 5'-deoxyadenosine + L-methionine + A + H(+) [RHEA:49576]
Member: cyclic pyranopterin monophosphate synthase (EC 4.6.1.17). Genes: moaC (CUC15_16095, A0A345PK33)
  (8S)-3',8-cyclo-7,8-dihydroguanosine 5'-triphosphate = cyclic pyranopterin phosphate + diphosphate [RHEA:49580]
Other members. Genes: CUC15_16125 (A0A345PK38), moaD (CUC15_16145, A0A345PK42)
